# Redox homeostasis > enzymatic reactive oxygen scavenging

Organism: Selaginella moellendorffii
Source: MapMan bin assignment (PLAZA 5.0)

Redox homeostasis > enzymatic reactive oxygen scavenging > superoxide dismutase activities (8):
SMO169G0192, SMO116G0440, SMO197G0062, SMO239G0135, SMO201G0146, SMO117G0192, SMO340G0225, SMO143G0302

Redox homeostasis > enzymatic reactive oxygen scavenging > catalase (3):
SMO141G0189, SMO361G0606, SMO364G0021

Redox homeostasis > enzymatic reactive oxygen scavenging > glutathione peroxidase (5):
SMO203G0249, SMO134G0294, SMO361G0586, SMO367G1167, SMO367G0053

Identifier: 10.2
Parent bin: Redox homeostasis
Child terms with annotated genes: Redox homeostasis > enzymatic reactive oxygen scavenging > superoxide dismutase activities (8); Redox homeostasis > enzymatic reactive oxygen scavenging > catalase (3); Redox homeostasis > enzymatic reactive oxygen scavenging > glutathione peroxidase (5)
